Organism: Cicer arietinum. Proteins placed by automatic annotation (unreviewed entries).

Sub-pathway: malonyl-CoA from acetyl-CoA
Step 1 of 1: biotin carboxylase (EC 6.3.4.14). Genes: LOC101505461 (A0A1S2YEA7)
  N(6)-biotinyl-L-lysyl-[protein] + hydrogencarbonate + ATP = N(6)-carboxybiotinyl-L-lysyl-[protein] + ADP + phosphate + H(+) [RHEA:13501]
Step 1 of 1: biotin carboxylase (EC 6.3.4.14); acetyl-CoA carboxylase (EC 6.4.1.2). Genes: LOC101511239 (A0A1S2Y945)
  N(6)-biotinyl-L-lysyl-[protein] + hydrogencarbonate + ATP = N(6)-carboxybiotinyl-L-lysyl-[protein] + ADP + phosphate + H(+) [RHEA:13501]
  hydrogencarbonate + acetyl-CoA + ATP = malonyl-CoA + ADP + phosphate + H(+) [RHEA:11308]
Step 1 of 1: acetyl-CoA carboxytransferase (EC 2.1.3.15). Genes: LOC101514765 (A0A1S2Z3T0)
  N(6)-carboxybiotinyl-L-lysyl-[protein] + acetyl-CoA = N(6)-biotinyl-L-lysyl-[protein] + malonyl-CoA [RHEA:54728]

Pathway: malonyl-CoA biosynthesis (lipid metabolism) in Cicer arietinum.
